Gluconeogenesis in Phytophthora megakarya

Class: Carbohydrate biosynthesis. Proteins placed by automatic annotation (unreviewed entries).

Member: triose-phosphate isomerase (EC 5.3.1.1). Genes: PHMEG_00027308 (A0A225V962), PHMEG_0001882 (A0A225X0P9)
  D-glyceraldehyde 3-phosphate = dihydroxyacetone phosphate [RHEA:18585]
Member: phosphoenolpyruvate carboxykinase (ATP) (EC 4.1.1.49). Genes: PHMEG_0002898 (A0A225WZD8)
  oxaloacetate + ATP = phosphoenolpyruvate + ADP + CO2 [RHEA:18617]
Member: pyruvate carboxylase (EC 6.4.1.1). Genes: PHMEG_00015868 (A0A225W0C9)
  hydrogencarbonate + pyruvate + ATP = oxaloacetate + ADP + phosphate + H(+) [RHEA:20844]
